Phosphatidylglycerol biosynthesis in Sodalis ligni

Class: Phospholipid metabolism. Proteins placed by automatic annotation (unreviewed entries).

Sub-pathway: phosphatidylglycerol from CDP-diacylglycerol
Step 1 of 2: CDP-diacylglycerol--glycerol-3-phosphate 1-phosphatidyltransferase (EC 2.7.8.5). Genes: pgsA (EZJ58_1812, A0A4R1NHT8)
  a CDP-1,2-diacyl-sn-glycerol + sn-glycerol 3-phosphate = a 1,2-diacyl-sn-glycero-3-phospho-(1'-sn-glycero-3'-phosphate) + CMP + H(+) [RHEA:12593]
Step 2 of 2: phosphatidylglycerophosphatase (EC 3.1.3.27). Genes: EZJ58_2264 (A0A4R1N9V4)
  a 1,2-diacyl-sn-glycero-3-phospho-(1'-sn-glycero-3'-phosphate) + H2O = a 1,2-diacyl-sn-glycero-3-phospho-(1'-sn-glycerol) + phosphate [RHEA:33751]
